Galactose metabolism in Rhodoferax ferrireducens T118

Class: Carbohydrate metabolism. Proteins placed by automatic annotation (unreviewed entries).

Member: UDP-glucose 4-epimerase (EC 5.1.3.2). Genes: Rfer_0713 (Q220T9)
  UDP-alpha-D-glucose = UDP-alpha-D-galactose [RHEA:22168]
